Pentose phosphate pathway - Enterococcus silesiacus
KEGG pathway ess00030
Organism: Enterococcus silesiacus (Prokaryotes > Bacteria > Bacilli > Enterococcus)
The steps and any description are KEGG's general ones. This genome's genes are matched to them by orthology.
Class: Metabolism > Carbohydrate metabolism

The pentose phosphate pathway is a process of glucose turnover that produces NADPH as reducing equivalents and pentoses as essential parts of nucleotides. There are two different phases in the pathway. One is irreversible oxidative phase in which glucose-6P is converted to ribulose-5P by oxidative decarboxylation, and NADPH is generated. The other is reversible non-oxidative phase in which phosphorylated sugars are interconverted to generate xylulose-5P, ribulose-5P, and ribose-5P. Phosphoribosyl pyrophosphate (PRPP) formed from ribose-5P is an activated compound used in the biosynthesis of histidine and purine/pyrimidine nucleotides. This pathway map also shows the Entner-Doudoroff pathway where 6-P-gluconate is dehydrated and then cleaved into pyruvate and glyceraldehyde-3P.

[Pentose phosphate pathway, oxidative phase, glucose-6P => ribulose-5P (module M00006, complete in this genome)]
(1) beta-D-Glucose 6-phosphate => D-Glucono-1,5-lactone 6-phosphate. beta-D-Glucose 6-phosphate + NADP+ <=> D-Glucono-1,5-lactone 6-phosphate + NADPH + H+ (R02736, EC 1.1.1.363, 1.1.1.49). Catalysed by glucose-6-phosphate 1-dehydrogenase: ATZ33_17695. Alternatively: beta-D-Glucose 6-phosphate + NAD+ <=> D-Glucono-1,5-lactone 6-phosphate + NADH + H+ (R10907, EC 1.1.1.363). Catalysed by glucose-6-phosphate 1-dehydrogenase: ATZ33_17695.
(2) D-Glucono-1,5-lactone 6-phosphate => 6-Phospho-D-gluconate. D-Glucono-1,5-lactone 6-phosphate + H2O <=> 6-Phospho-D-gluconate (R02035, EC 3.1.1.31). Catalysed by 6-phosphogluconolactonase: ATZ33_01410.
(3) 6-Phospho-D-gluconate => D-Ribulose 5-phosphate. 6-Phospho-D-gluconate + NADP+ <=> D-Ribulose 5-phosphate + CO2 + NADPH + H+ (R01528, EC 1.1.1.44). Catalysed by 6-phosphogluconate dehydrogenase: ATZ33_03035, ATZ33_13100. Alternatively: 6-Phospho-D-gluconate + NAD+ <=> D-Ribulose 5-phosphate + CO2 + NADH + H+ (R10221, EC 1.1.1.343). Catalysed by 6-phosphogluconate dehydrogenase: ATZ33_03035, ATZ33_13100.

[Pentose phosphate pathway (Pentose phosphate cycle) (module M00004, partly present)]
(1) beta-D-Glucose 6-phosphate => D-Glucono-1,5-lactone 6-phosphate. Reaction R02736 (ATZ33_17695), as in step 1 of module M00006. Alternatively: Reaction R10907 (ATZ33_17695), as in step 1 of module M00006.
(2) D-Glucono-1,5-lactone 6-phosphate => 6-Phospho-D-gluconate. Reaction R02035 (ATZ33_01410), as in step 2 of module M00006.
(3) 6-Phospho-D-gluconate => D-Ribulose 5-phosphate. Reaction R01528 (ATZ33_03035, ATZ33_13100), as in step 3 of module M00006. Alternatively: Reaction R10221 (ATZ33_03035, ATZ33_13100), as in step 3 of module M00006.
(4) D-Ribulose 5-phosphate <=> D-Xylulose 5-phosphate (R01529, EC 5.1.3.1). Catalysed by ribulose-phosphate 3-epimerase: ATZ33_12780, ATZ33_15420.
(5) From the product of step 3: D-Ribulose 5-phosphate <=> D-Ribose 5-phosphate. D-Ribose 5-phosphate <=> D-Ribulose 5-phosphate (R01056, EC 5.3.1.6). Catalysed by ribose 5-phosphate isomerase A: ATZ33_11560; ribose 5-phosphate isomerase B: ATZ33_15425.
(6) D-Ribose 5-phosphate + D-Xylulose 5-phosphate <=> Sedoheptulose 7-phosphate + D-Glyceraldehyde 3-phosphate. Sedoheptulose 7-phosphate + D-Glyceraldehyde 3-phosphate <=> D-Ribose 5-phosphate + D-Xylulose 5-phosphate (R01641, EC 2.2.1.1). Catalysed by transketolase: ATZ33_04400, ATZ33_10340, ATZ33_10345.
(7) Sedoheptulose 7-phosphate + D-Glyceraldehyde 3-phosphate <=> D-Erythrose 4-phosphate + D-Fructose 6-phosphate. Reaction R08575. No gene is listed for this step.
(8) D-Erythrose 4-phosphate + D-Xylulose 5-phosphate <=> D-Fructose 6-phosphate + D-Glyceraldehyde 3-phosphate. D-Fructose 6-phosphate + D-Glyceraldehyde 3-phosphate <=> D-Erythrose 4-phosphate + D-Xylulose 5-phosphate (R01067, EC 2.2.1.1). Catalysed by transketolase: ATZ33_04400, ATZ33_10340, ATZ33_10345.
(9) D-Fructose 6-phosphate <=> alpha-D-Glucose 6-phosphate. alpha-D-Glucose 6-phosphate <=> D-Fructose 6-phosphate (R13199, EC 5.3.1.9). Catalysed by glucose-6-phosphate isomerase: pgi (ATZ33_05065); glucose-6-phosphate isomerase, archaeal: ATZ33_03740, ATZ33_03745.
(10) alpha-D-Glucose 6-phosphate <=> beta-D-Glucose 6-phosphate (R02739, EC 5.3.1.9). Catalysed by glucose-6-phosphate isomerase: pgi; glucose-6-phosphate isomerase, archaeal: ATZ33_03740, ATZ33_03745.

[Formaldehyde assimilation, ribulose monophosphate pathway (module M00345, partly present)]
(1) D-Ribulose 5-phosphate + Formaldehyde <=> D-arabino-Hex-3-ulose 6-phosphate. Reaction R05338. No gene is listed for this step.
(2) D-arabino-Hex-3-ulose 6-phosphate <=> D-Fructose 6-phosphate. Reaction R05339. No gene is listed for this step.
(3) D-Fructose 6-phosphate => D-Fructose 1,6-bisphosphate. ATP + D-Fructose 6-phosphate <=> ADP + D-Fructose 1,6-bisphosphate (R00756, EC 2.7.1.11). Catalysed by 6-phosphofructokinase 1: ATZ33_05605.
(4) D-Fructose 1,6-bisphosphate <=> D-Glyceraldehyde 3-phosphate. D-Fructose 1,6-bisphosphate <=> Glycerone phosphate + D-Glyceraldehyde 3-phosphate (R01068, EC 4.1.2.13). Catalysed by fructose-bisphosphate aldolase, class II: ATZ33_02420, ATZ33_03700, ATZ33_10200.

[Further reactions]
* 2-Dehydro-3-deoxy-6-phospho-D-gluconate <=> D-Glyceraldehyde 3-phosphate + Pyruvate (R05605, EC 4.1.2.14). Catalysed by 2-dehydro-3-deoxyphosphogluconate aldolase / (4S)-4-hydroxy-2-oxoglutarate aldolase: ATZ33_04865, ATZ33_12050, ATZ33_14370.
* D-Ribose 5-phosphate <=> 5-Phospho-alpha-D-ribose 1-diphosphate. ATP + D-Ribose 5-phosphate <=> AMP + 5-Phospho-alpha-D-ribose 1-diphosphate (R01049, EC 2.7.6.1). Catalysed by ribose-phosphate pyrophosphokinase: ATZ33_00250, ATZ33_13010.
* 2-Dehydro-3-deoxy-D-gluconate => 2-Dehydro-3-deoxy-6-phospho-D-gluconate. ATP + 2-Dehydro-3-deoxy-D-gluconate <=> ADP + 2-Dehydro-3-deoxy-6-phospho-D-gluconate (R01541, EC 2.7.1.45). Catalysed by 2-dehydro-3-deoxygluconokinase: ATZ33_12045, ATZ33_14375, ATZ33_16400.
* D-Fructose 1,6-bisphosphate => D-Fructose 6-phosphate. D-Fructose 1,6-bisphosphate + H2O <=> D-Fructose 6-phosphate + Orthophosphate (R00762, EC 3.1.3.11). Catalysed by fructose-1,6-bisphosphatase III: ATZ33_03365.
* alpha-D-Glucose 6-phosphate <=> beta-D-Fructose 6-phosphate (R02740, EC 5.3.1.9). Catalysed by glucose-6-phosphate isomerase: pgi; glucose-6-phosphate isomerase, archaeal: ATZ33_03740, ATZ33_03745.
* D-Gluconic acid => 6-Phospho-D-gluconate. ATP + D-Gluconic acid <=> ADP + 6-Phospho-D-gluconate (R01737, EC 2.7.1.12). Catalysed by gluconokinase: ATZ33_13095, ATZ33_14165.
* D-Ribose <=> D-Ribose 5-phosphate. ATP + D-Ribose <=> ADP + D-Ribose 5-phosphate (R01051, EC 2.7.1.15). Catalysed by ribokinase: ATZ33_08815, ATZ33_11735.
* alpha-D-Ribose 1-phosphate <=> D-Ribose 5-phosphate (R01057, EC 5.4.2.2, 5.4.2.7). Catalysed by phosphoglucomutase: ATZ33_05410; phosphopentomutase: ATZ33_06515, ATZ33_11595.
* 2-Deoxy-D-ribose 1-phosphate <=> 2-Deoxy-D-ribose 5-phosphate (R02749, EC 5.4.2.7). Catalysed by phosphopentomutase: ATZ33_06515, ATZ33_11595.
* 2-Deoxy-D-ribose 5-phosphate <=> D-Glyceraldehyde 3-phosphate. 2-Deoxy-D-ribose 5-phosphate <=> D-Glyceraldehyde 3-phosphate + Acetaldehyde (R01066, EC 4.1.2.4). Catalysed by deoxyribose-phosphate aldolase: ATZ33_00540, ATZ33_01640, ATZ33_11625.
* Deoxyribose <=> 2-Deoxy-D-ribose 5-phosphate. 2-Deoxy-D-ribose 5-phosphate + ADP <=> Deoxyribose + ATP (R02750, EC 2.7.1.15). Catalysed by ribokinase: ATZ33_08815, ATZ33_11735.

[Compounds on the reference map, across all species]
Pyruvate; D-Glucose; D-Fructose 6-phosphate; D-Ribose 5-phosphate; D-Glyceraldehyde 3-phosphate; 5-Phospho-alpha-D-ribose 1-diphosphate; D-Ribose; 3-Phospho-D-glycerate; D-Glucono-1,5-lactone; D-Ribulose 5-phosphate; 2-Dehydro-3-deoxy-D-gluconate; beta-D-Glucose; D-Xylulose 5-phosphate; D-Gluconic acid; D-Glycerate; D-Erythrose 4-phosphate; 6-Phospho-D-gluconate; D-Fructose 1,6-bisphosphate; D-Glyceraldehyde; alpha-D-Ribose 1-phosphate; 2-Phospho-D-glycerate; alpha-D-Glucose 6-phosphate; 2-Deoxy-D-ribose 1-phosphate; 2-Deoxy-D-ribose 5-phosphate; D-Ribose 1,5-bisphosphate; beta-D-Glucose 6-phosphate; D-Ribulose 1,5-bisphosphate; 6-Phospho-2-dehydro-D-gluconate; D-Glucono-1,5-lactone 6-phosphate; Deoxyribose; Sedoheptulose; 2-Amino-2-deoxy-D-gluconate; 2-Dehydro-3-deoxy-6-phospho-D-gluconate; Sedoheptulose 7-phosphate; D-arabino-Hex-3-ulose 6-phosphate; 2-Keto-D-gluconic acid; D-Glucosaminate-6-phosphate

[Modules complete in this genome]
* PRPP biosynthesis, ribose-5P => PRPP (M00005)
* Pentose phosphate pathway, oxidative phase, glucose-6P => ribulose-5P (M00006)

[Related pathways]
* Glycolysis / Gluconeogenesis; Pentose and glucuronate interconversions; Galactose metabolism; Purine metabolism; Pyrimidine metabolism; Histidine metabolism; Glyoxylate and dicarboxylate metabolism; Vitamin B6 metabolism
